# Cellular respiration > oxidative phosphorylation > NADH dehydrogenase complex > non-core modules > beta subcomplex > component NDUFB11

Organism: Gossypium hirsutum
Source: MapMan bin assignment (PLAZA 5.0)

Genes assigned to this bin (4):
Gohir.D11G330800, Gohir.D11G330900, Gohir.A11G313700, Gohir.A11G313600

Identifier: 2.4.1.4.2.9
Parent bin: Cellular respiration > oxidative phosphorylation > NADH dehydrogenase complex > non-core modules > beta subcomplex
